One subsystem of 570374.3 (emmamglass/ProbioticsAndWomensHealth), a genome-scale metabolic model of Corynebacterium sanguinis: 21 reactions and 16 genes.
The model file names no subsystems; reactions are grouped by the subsystem or pathway that their identifiers have in BiGG, VMH, KEGG or MetaCyc, so a group may be only a fragment of its pathway.
Identifiers like mich:FJK98_30345 are KEGG genes, often of other species, which seem to stand in for this genome's matching genes.

- 2-Octaprenyl-3-methyl-5-hydroxy-6-methoxy-1,4-benzoquinone + S-Adenosyl-L-methionine <-> Ubiquinone-8 + S-Adenosyl-homocysteine + 3 H+ in the cytosol. R05614 (EC 2.1.1.64), encoded by mich:FJK98_30345 or cdx:CDES_06230.
- 2-Octaprenyl-6-hydroxyphenol + S-Adenosyl-L-methionine <-> 2-Octaprenyl-6-methoxyphenol + S-Adenosyl-homocysteine + H+ in the cytosol. S-Adenosyl-L-Methionine:3-(All-Trans-Octaprenyl)Benzene-1,2-Diol 2-O-Methyltransferase (EC 2.1.1.222), encoded by mich:FJK98_30345 or cdx:CDES_06230.
- 3-Polyprenylcatechol + S-Adenosyl-L-methionine <-> 2-Polyprenyl-6-methoxyphenol + S-Adenosyl-homocysteine + H+ in the cytosol. S-Adenosyl-L-Methionine:3-Polyprenylcatechol 1-O-Methyltransferase; (EC 2.1.1.-, 2.1.1.222), encoded by mich:FJK98_30345 or cdx:CDES_06230.
- 2-Polyprenyl-3-methyl-5-hydroxy-6-methoxy-1,4-benzoquinone + S-Adenosyl-L-methionine <-> Q + S-Adenosyl-homocysteine in the cytosol. R08781 (EC 2.1.1.114, 2.1.1.64), encoded by mich:FJK98_30345 or cdx:CDES_06230.
- 2-Polyprenyl-6-methoxy-1,4-benzoquinone + S-Adenosyl-L-methionine <-> 2-Polyprenyl-3-methyl-6-methoxy-1,4-benzoquinone + S-Adenosyl-homocysteine + H+ in the cytosol. R08774 (EC 2.1.1.201), encoded by csan:E3227_02615.
- 2dmmq7 + S-Adenosyl-L-methionine <-> S-Adenosyl-homocysteine + H+ + mql7 in the cytosol. S-Adenosyl-L-Methione:Demethylmenaquinone Methyltransferase (EC 2.1.1.163), encoded by csan:E3227_02615.
- Demethylmenaquinol + S-Adenosyl-L-methionine <-> S-Adenosyl-homocysteine + H+ + Menaquinol in the cytosol. S-adenosyl-L-methione:demethylmenaquinol methyltransferase (EC 2.1.1.163), encoded by csan:E3227_02615.
- mql7 + NADH + H+ <-> Menaquinol + NAD in the cytosol. Nadh:Menaquinone Oxidoreductase (EC 1.6.5.2), encoded by pts:CUJ90_28130 or emg:BBD33_11400.
- L-Tyrosine + 2-Oxoglutarate <-> L-Glutamate + p-hydroxyphenylpyruvate in the cytosol. Tyrosine Transaminase (EC 2.6.1.1, 2.6.1.5, 2.6.1.57), encoded by csan:E3227_07775 or csan:E3227_03530.
- 2-Octaprenylphenol + NADPH + O2 + H+ -> 2-Octaprenyl-6-hydroxyphenol + H2O + NADP in the cytosol. rxn03394 (EC 1.14.13.-), encoded by tti:THITH_11415.
- 2-Polyprenylphenol + NADPH + O2 + H+ <-> H2O + NADP + 3-Polyprenylcatechol in the cytosol. 2-polyprenylphenol,NADPH:oxygen oxidoreductase (6-hydroxylating), encoded by tti:THITH_11415.
- 2-Octaprenyl-6-methoxy-1,4-benzoquinone + S-Adenosyl-L-methionine -> 2-Octaprenyl-3-methyl-6-methoxy-1,4-benzoquinone + S-Adenosyl-homocysteine + H+ in the cytosol. rxn03397_c (EC 2.1.1.201), encoded by csan:E3227_02615.
- Dehypoxanthine futalosine -> Cyclic de-hypoxanthine futalosine + 2 H+ in the cytosol. R08588 (EC 1.21.-.-), encoded by tts:Ththe16_1102.
- Chorismate <-> Isochorismate in the cytosol. Menf (EC 5.4.4.2, 5.4.99.6), encoded by csan:E3227_10130.
- 2-Oxoglutarate + H+ + Isochorismate -> 2-Succinyl-5-enolpyruvyl-6-hydroxy-3-cyclohexene-1-carboxylate + CO2 in the cytosol. Sephchc Synthase (EC 2.2.1.9), encoded by csan:E3227_02630.
- SHCHC -> Succinylbenzoate + H2O in the cytosol. (1R,6R)-6-hydroxy-2-succinylcyclohexa-2,4-diene-1-carboxylate hydrolyase (2-succinylbenzoate-forming) (EC 4.2.1.113), encoded by csan:E3227_02645.
- Succinylbenzoate + ATP + CoA -> Succinylbenzoyl-CoA + PPi + AMP + H+ in the cytosol. O-Succinylbenzoate:CoA ligase (AMP-forming) (EC 6.2.1.26), encoded by csan:E3227_02660.
- H+ + Succinylbenzoyl-CoA <-> H2O + 1,4-Dihydroxy-2-naphthoyl-CoA in the cytosol. Naphthoate Synthase (EC 4.1.3.36), encoded by csan:E3227_02650.
- 1,4-Dihydroxy-2-naphthoyl-CoA + H2O -> 1-4-Dihydroxy-2-naphthoate + CoA + H+ in the cytosol. 1,4-dihydroxy-2-naphthoyl-CoA hydrolase (EC 3.1.2.28), encoded by csan:E3227_09480.
- Phytyl diphosphate + 1-4-Dihydroxy-2-naphthoate -> Demethylphylloquinone + CO2 + PPi + 2 H+ in the cytosol. rxn04673 (EC 2.5.1.-), encoded by csan:E3227_02675.
- Demethylphylloquinone + S-Adenosyl-L-methionine -> Vitamin K1 + S-Adenosyl-homocysteine + H+ in the cytosol. rxn04674 (EC 2.1.1.163), encoded by csan:E3227_02615.

Genes: pts:CUJ90_28130, emg:BBD33_11400, mich:FJK98_30345, cdx:CDES_06230, csan:E3227_07775, csan:E3227_03530, tti:THITH_11415, csan:E3227_02615, csan:E3227_09480, tts:Ththe16_1102, csan:E3227_10130, csan:E3227_02645, csan:E3227_02630, csan:E3227_02660, csan:E3227_02650, csan:E3227_02675

Subsystem: Ubiquinone and other terpenoid-quinone biosynthesis